Trehalose biosynthesis in Branchiibius hedensis

Class: Glycan biosynthesis. Proteins placed by automatic annotation (unreviewed entries).

Member: trehalose-phosphatase (EC 3.1.3.12). Genes: SAMN04489750_2745 (A0A2Y8ZSP3)
  alpha,alpha-trehalose 6-phosphate + H2O = alpha,alpha-trehalose + phosphate [RHEA:23420]
